Organism: Hymenobacter taeanensis. Proteins placed by automatic annotation (unreviewed entries).

Member: phosphatidylglycerol--prolipoprotein diacylglyceryl transferase (EC 2.5.1.145). Genes: lgt (HMJ29_11365, A0A6M6BK95)
  L-cysteinyl-[prolipoprotein] + a 1,2-diacyl-sn-glycero-3-phospho-(1'-sn-glycerol) = an S-1,2-diacyl-sn-glyceryl-L-cysteinyl-[prolipoprotein] + sn-glycerol 1-phosphate + H(+) [RHEA:56712]

Pathway: lipoprotein biosynthesis (diacylglyceryl transfer) (protein modification) in Hymenobacter taeanensis.
